Organism: Methanobrevibacter ruminantium M1, genome GCF_000024185.1 (Euryarchaeota); 2 of 11 orthologous groups of one pathway present.

- SsnA, Cytosine deaminase (COG0402; EC 3.5.4.1): MRU_RS00450 (WP_012954895.1, 440 aa), MRU_RS03375 (WP_012955466.1, 379 aa)
- Upp, Uracil phosphoribosyltransferase (COG0035; EC 2.4.2.9): MRU_RS06860 (WP_012956171.1, 208 aa)
Not found in this genome: Cdd (COG0295), PyrR (COG2065), Udk (COG0572), DeoA (COG0213), NrdB (COG0208), NrdA (COG0209), Tdk (COG1435), Udp (COG2820), URH1 (COG1957)

Pathway or system: Pyrimidine salvage.
